EMBL GEMs Massilia niastensis DSM 21313: Aromatic Acid Breakdown
Organism: Massilia niastensis DSM 21313
3 reactions and 6 genes.
The model file names no subsystems; reactions are grouped by the subsystem or pathway that their identifiers have in BiGG, VMH, KEGG or MetaCyc, so a group may be only a fragment of its pathway.

1. HPA permease (3HOXPACt2pp)
   H+ [periplasm] + 3 Hydroxyphenylacetic acid [periplasm] => H+ [cytosol] + 3 Hydroxyphenylacetic acid [cytosol]
   Genes: WP_020656019.1 or WP_020656709.1 or WP_026355135.1

2. HPA monooxygenase (3HPAOX), EC 1.14.14.9
   H+ + NADH + O2 + 3 Hydroxyphenylacetic acid => H2O + NAD+ + 3-4-Dihydroxyphenylacetate  (cytosol)

3. Phenylacetic acid transport via outer membrane porin (PACt1)
   Phenylacetic acid [extracellular space] <=> Phenylacetic acid [periplasm]
   Genes: WP_020653032.1 or WP_020655914.1 or WP_026354461.1